RNA biosynthesis > transcriptional regulation > GRF-GIF transcription factor complex
Beta vulgaris, MapMan bin assignment (PLAZA 5.0)

Identifier: 15.5.50
Parent bin: RNA biosynthesis > transcriptional regulation
Child terms with annotated genes: RNA biosynthesis > transcriptional regulation > GRF-GIF transcription factor complex > component GRF (9); RNA biosynthesis > transcriptional regulation > GRF-GIF transcription factor complex > cofactor component GIF (3)

RNA biosynthesis > transcriptional regulation > GRF-GIF transcription factor complex > component GRF (9):
EL10Ac7g16411, EL10Ac5g12410, EL10Ac1g00933, EL10Ac5g12052, EL10Ac7g16969, EL10Ac6g15596, EL10Ac3g05042, EL10Ac8g19106, EL10Ac3g05196

RNA biosynthesis > transcriptional regulation > GRF-GIF transcription factor complex > cofactor component GIF (3):
EL10Ac1g00201, EL10Ac3g05200, EL10Ac4g09046
